A KEGG organism pathway
Organism: Alterisphingorhabdus coralli (Prokaryotes > Bacteria > Alphaproteobacteria > Alterisphingorhabdus)
Projected from a reference pathway through KEGG orthologs, so not all of it need apply to this organism.
Only part of this genome's gene assignments is listed here.

## Reactions
  Penicillin => Penicilloic acid. Penicillin + H2O <=> Penicilloic acid (R06363, EC 3.5.2.6). Catalysed by beta-lactamase class A: RB602_03455.

This pathway is Penicillin and cephalosporin biosynthesis - Alterisphingorhabdus coralli.
KEGG pathway acoa00311
Class: Metabolism > Biosynthesis of other secondary metabolites
